protein > synthesis > ribosomal protein > unknown > small subunit > S6
Physcomitrium patens, MapMan bin assignment (MapMan 3, cosmoss V1.6)

Identifier: 29.2.1.99.1.6
Parent bin: protein > synthesis > ribosomal protein > unknown > small subunit

Genes assigned to this bin (2):
- Pp1s24_129V6.1
- Pp1s359_29V6.1
